Or5k15
Organism: Rattus norvegicus (translated from human by orthology)
Evidence: text mining, prediction, high-throughput screens or automatic expansion of pathway diagrams; not curated as such by hand
Identifier: M0R917

Text-mined or predicted regulation:
1. Transcription factors without a cited paper, each regulates transcription of Or5k15: A0A8I5ZMQ8 [PAZAR, DoRothEA confidence D]